L-phenylalanine biosynthesis in Sphingosinicella soli

Class: Amino-acid biosynthesis. Proteins placed by automatic annotation (unreviewed entries).

Sub-pathway: phenylpyruvate from prephenate
Step 1 of 1: prephenate dehydratase (EC 4.2.1.51). Genes: GGQ98_003391 (A0A7W7F7R0)
  prephenate + H(+) = 3-phenylpyruvate + CO2 + H2O [RHEA:21648]
